Organism: Oryza meyeriana var. granulata. Proteins placed by automatic annotation (unreviewed entries).

Member: glycine hydroxymethyltransferase (EC 2.1.2.1). Genes: E2562_037358 (A0A6G1CBF8), E2562_000117 (A0A6G1DBK8), E2562_012361 (A0A6G1DHD8), E2562_035325 (A0A6G1DRP0), E2562_029151 (A0A6G1E3K4), E2562_028539 (A0A6G1EQM6)
  (6R)-5,10-methylene-5,6,7,8-tetrahydrofolate + glycine + H2O = (6S)-5,6,7,8-tetrahydrofolate + L-serine [RHEA:15481]
Member: methylenetetrahydrofolate reductase (NADH) (EC 1.5.1.54); methylenetetrahydrofolate reductase [NAD(P)H] (EC 1.5.1.20). Genes: E2562_005366 (A0A6G1DEV2)
  (6S)-5-methyl-5,6,7,8-tetrahydrofolate + NAD(+) = (6R)-5,10-methylene-5,6,7,8-tetrahydrofolate + NADH + H(+) [RHEA:19821]
Member: formate--tetrahydrofolate ligase (EC 6.3.4.3). Genes: E2562_003082 (A0A6G1EA05)
  (6S)-5,6,7,8-tetrahydrofolate + formate + ATP = (6R)-10-formyltetrahydrofolate + ADP + phosphate [RHEA:20221]

Pathway: tetrahydrofolate interconversion (one-carbon metabolism) in Oryza meyeriana var. granulata.
